# Cell cycle organisation > organellar DNA replication > genome stability maintenance > recombinase (RecA)

Organism: Daucus carota
Source: MapMan bin assignment (PLAZA 5.0)

Genes assigned to this bin (3):
- DCAR_011966
- DCAR_019932
- DCAR_024711

Identifier: 13.5.8.1
Parent bin: Cell cycle organisation > organellar DNA replication > genome stability maintenance
